# Photosynthesis > photophosphorylation > chlororespiration > NADH dehydrogenase-like (NDH) complex > electron donor-binding subcomplex E

Organism: Quercus lobata
Source: MapMan bin assignment (PLAZA 5.0)

Photosynthesis > photophosphorylation > chlororespiration > NADH dehydrogenase-like (NDH) complex > electron donor-binding subcomplex E > component NdhS (1):
QL02p030348

Photosynthesis > photophosphorylation > chlororespiration > NADH dehydrogenase-like (NDH) complex > electron donor-binding subcomplex E > component NdhU (1):
NDHU

Photosynthesis > photophosphorylation > chlororespiration > NADH dehydrogenase-like (NDH) complex > electron donor-binding subcomplex E > component NdhV (1):
- LOC115959812 (protein AF-9-like)

Identifier: 1.1.8.1.5
Parent bin: Photosynthesis > photophosphorylation > chlororespiration > NADH dehydrogenase-like (NDH) complex
Child terms with annotated genes: Photosynthesis > photophosphorylation > chlororespiration > NADH dehydrogenase-like (NDH) complex > electron donor-binding subcomplex E > component NdhS (1); Photosynthesis > photophosphorylation > chlororespiration > NADH dehydrogenase-like (NDH) complex > electron donor-binding subcomplex E > component NdhU (1); Photosynthesis > photophosphorylation > chlororespiration > NADH dehydrogenase-like (NDH) complex > electron donor-binding subcomplex E > component NdhV (1)
